Vesicle trafficking > exocytic trafficking > Exocyst complex > component SEC15
Erigeron canadensis, MapMan bin assignment (PLAZA 5.0)

Identifier: 22.5.1.7
Parent bin: Vesicle trafficking > exocytic trafficking > Exocyst complex

Genes assigned to this bin (2):
- ECA248G3463
- ECA236G1902
